Acetyl-CoA biosynthesis in Mesobacillus foraminis

Class: Metabolic intermediate biosynthesis. Proteins placed by automatic annotation (unreviewed entries).

Sub-pathway: acetyl-CoA from acetate
Step 1 of 2: acetate kinase (EC 2.7.2.1). Genes: ackA (EV146_107125, A0A4V2RDD9)
  acetate + ATP = acetyl phosphate + ADP [RHEA:11352]
